Folate Metabolism in Agreia bicolorata VKM Ac 1804
Subsystem of EMBL GEMs Agreia bicolorata VKM Ac 1804, a genome-scale metabolic model of Agreia bicolorata VKM Ac 1804. It holds 14 reactions and 14 genes.
The model file names no subsystems; reactions are grouped by the subsystem or pathway that their identifiers have in BiGG, VMH, KEGG or MetaCyc, so a group may be only a fragment of its pathway.

1. Glycolaldehyde dehydrogenase (GCALDD), EC 1.2.1.21
   Glycolaldehyde + H2O + NAD+ -> Glycolate + 2 H+ + NADH  (cytosol)
   Genes: WP_044438597.1 or WP_044443582.1

2. 2-amino-4-hydroxy-6-hydroxymethyldihydropteridine diphosphokinase (HPPK)
   ATP + 2 Amino 4 hydroxy 6 hydroxymethyl 7 8 dihydropteridine -> AMP + H+ + 2 Amino 4 hydroxy 6 hydroxymethyl 7 8 dihydropteridine diphosphate  (cytosol)
   Genes: WP_044439842.1

3. Dihydropteroate synthase (FOLD3), EC 2.5.1.15
   4-Aminobenzoate + 2 Amino 4 hydroxy 6 hydroxymethyl 7 8 dihydropteridine diphosphate -> Dihydropteroate + Diphosphate  (cytosol)
   Genes: WP_044439842.1 or WP_044440373.1 or WP_044442220.1

4. Dihydrofolate reductase (DHFOR2)
   7,8-Dihydrofolate + NADP+ <-> NADPH + Folate  (cytosol)

5. Folate reductase (FOLR2), EC 1.5.1.3
   NADPH + Folate -> 7,8-Dihydrofolate + NADP+  (cytosol)
   Genes: WP_044441655.1

6. Aminomethyltransferase (FOMETRi), EC 2.1.2.10
   5-Formyltetrahydrofolate + H+ -> H2O + 5,10-Methenyltetrahydrofolate  (cytosol)
   Genes: WP_078714906.1

7. Methenyltetrahydrofolate cyclohydrolase (MTHFC), EC 3.5.4.9
   H2O + 5,10-Methenyltetrahydrofolate <-> 10-Formyltetrahydrofolate + H+  (cytosol)
   Genes: WP_044439886.1 or WP_044440110.1

8. Formyltetrahydrofolate deformylase (FTHFD), EC 3.5.1.10
   10-Formyltetrahydrofolate + H2O -> Formate + H+ + 5,6,7,8-Tetrahydrofolate  (cytosol)
   Genes: WP_044439898.1 or WP_044440105.1

9. Glycine Cleavage System (GLYCL), EC 2.1.2.10
   Glycine + NAD+ + 5,6,7,8-Tetrahydrofolate -> CO2 + 5,10-Methylenetetrahydrofolate + NADH + Ammonium  (cytosol)
   Genes: WP_044438938.1

10. Methylenetetrahydrofolate dehydrogenase (NADP) (MTHFD), EC 1.5.1.5
   5,10-Methylenetetrahydrofolate + NADP+ <-> 5,10-Methenyltetrahydrofolate + NADPH  (cytosol)
   Genes: WP_044439886.1 or WP_044440110.1

11. Tetrahydrofolate aminomethyltransferase (THFAT), EC 2.1.2.10
   H2O + 5,10-Methenyltetrahydrofolate -> 5-Formyltetrahydrofolate + H+  (cytosol)

12. 5 formethyltetrahydrofolate cyclo ligase (FTHFCL), EC 6.3.3.2
   5-Formyltetrahydrofolate + ATP -> ADP + 5,10-Methenyltetrahydrofolate + Phosphate  (cytosol)
   Genes: WP_044443864.1

13. Methylenetetrahydrofolate dehydrogenase  NAD (MTHFD2i), EC 1.5.1.15
   5,10-Methylenetetrahydrofolate + NAD+ -> 5,10-Methenyltetrahydrofolate + NADH  (cytosol)
   Genes: WP_044439886.1 or WP_044440110.1

14. 5 10 methylenetetrahydrofolatereductase  NADPH (MTHFR3), EC 1.5.1.20
   2 H+ + 5,10-Methylenetetrahydrofolate + NADPH -> 5-Methyltetrahydrofolate + NADP+  (cytosol)
   Genes: WP_084606078.1